L-phenylalanine degradation in Ectopseudomonas oleovorans

Class: Amino-acid degradation. Proteins placed by automatic annotation (unreviewed entries).

Sub-pathway: acetoacetate and fumarate from L-phenylalanine
Step 1 of 6: phenylalanine 4-monooxygenase (EC 1.14.16.1). Genes: DBO86_09700 (A0A2T5PNK4)
  (6R)-L-erythro-5,6,7,8-tetrahydrobiopterin + L-phenylalanine + O2 = (4aS,6R)-4a-hydroxy-L-erythro-5,6,7,8-tetrahydrobiopterin + L-tyrosine [RHEA:20273]
